Oxidative phosphorylation in Pararhodobacter oceanensis

Class: Energy metabolism. Proteins placed by automatic annotation (unreviewed entries).

Member: cytochrome-c oxidase (EC 7.1.1.9). Genes: ctaD (DDE20_16610, A0A2T8HQ35), ctaD (DDE20_15785, A0A2T8HQR7), ccoN (DDE20_13675, A0A2T8HRV2)
  4 Fe(II)-[cytochrome c] + O2 + 8 H(+)(in) = 4 Fe(III)-[cytochrome c] + 2 H2O + 4 H(+)(out) [RHEA:11436]
Other members. Genes: ccoP (DDE20_13690, A0A2T8HRV5)
